A KEGG organism pathway
Organism: Penicillium psychrofluorescens (Eukaryotes > Fungi > Ascomycetes > Eurotiomycetes)
The steps and any description are KEGG's general ones. This genome's genes are matched to them by orthology.
Only part of this genome's gene assignments is listed here.

Reaction sequence 1 (genes listed for only part of it):
Step 1: GTP => 2,5-Diamino-6-(5-phospho-D-ribosylamino)pyrimidin-4(3H)-one. GTP + 4 H2O <=> Formate + 2,5-Diamino-6-(5-phospho-D-ribosylamino)pyrimidin-4(3H)-one + 2 Orthophosphate (R00425, EC 3.5.4.25). Catalysed by GTP cyclohydrolase II: PFLUO_LOCUS5461 (300791409).
Step 2: 2,5-Diamino-6-(5-phospho-D-ribosylamino)pyrimidin-4(3H)-one => 5-Amino-6-(5'-phosphoribosylamino)uracil. Reaction R03459.
Step 3: 5-Amino-6-(5'-phosphoribosylamino)uracil => 5-Amino-6-(5'-phospho-D-ribitylamino)uracil. Reaction R03458.
Step 4: 5-Amino-6-(5'-phospho-D-ribitylamino)uracil => 5-Amino-6-(1-D-ribitylamino)uracil. Reaction R07280.
Step 5: New starting compound: D-Ribulose 5-phosphate => L-3,4-Dihydroxybutan-2-one 4-phosphate. D-Ribulose 5-phosphate <=> L-3,4-Dihydroxybutan-2-one 4-phosphate + Formate (R07281, EC 4.1.99.12). Catalysed by 3,4-dihydroxy 2-butanone 4-phosphate synthase: PFLUO_LOCUS8653 (300794955).
Step 6: 5-Amino-6-(1-D-ribitylamino)uracil + L-3,4-Dihydroxybutan-2-one 4-phosphate => 6,7-Dimethyl-8-(D-ribityl)lumazine. 5-Amino-6-(1-D-ribitylamino)uracil + L-3,4-Dihydroxybutan-2-one 4-phosphate <=> 6,7-Dimethyl-8-(D-ribityl)lumazine + 2 H2O + Orthophosphate (R04457, EC 2.5.1.78). Catalysed by 6,7-dimethyl-8-ribityllumazine synthase: PFLUO_LOCUS1961 (300787521).
Step 7: 6,7-Dimethyl-8-(D-ribityl)lumazine => Riboflavin. 2 6,7-Dimethyl-8-(D-ribityl)lumazine <=> Riboflavin + 5-Amino-6-(1-D-ribitylamino)uracil (R00066, EC 2.5.1.9). Catalysed by riboflavin synthase: PFLUO_LOCUS1844 (300787391).
Step 8: Riboflavin => FMN. ATP + Riboflavin <=> ADP + FMN (R00549, EC 2.7.1.26). Catalysed by riboflavin kinase: fmn1 (300795619).
Step 9: FMN => FAD. ATP + FMN <=> Diphosphate + FAD (R00161, EC 2.7.7.2). Catalysed by FAD synthetase: PFLUO_LOCUS7365 (300793524).

Further reactions:
  FMN => Riboflavin. FMN + H2O <=> Riboflavin + Orthophosphate (R00548, EC 3.1.3.2). Catalysed by acid phosphatase: PFLUO_LOCUS1221 (300786700), PFLUO_LOCUS1832 (300787378), PFLUO_LOCUS2645 (300788281), PFLUO_LOCUS5482 (300791432), PFLUO_LOCUS6841 (300792942), PFLUO_LOCUS8123 (300794367), PFLUO_LOCUS909 (300795440); tartrate-resistant acid phosphatase type 5: PFLUO_LOCUS8872 (300795198).
  Dimethylallyl phosphate + Reduced FMN => Prenylated FMNH2. Dimethylallyl phosphate + Reduced FMN <=> Prenylated FMNH2 + Orthophosphate (R11225, EC 2.5.1.129). Catalysed by flavin prenyltransferase: PFLUO_LOCUS2810 (300788465).
  Dimethylallyl diphosphate => Dimethylallyl phosphate. Dimethylallyl diphosphate + H2O <=> Dimethylallyl phosphate + Orthophosphate (R12896, EC 3.6.1.-). Catalysed by ADP-ribose diphosphatase: PFLUO_LOCUS6267 (300792304).

The pathway described above: Riboflavin metabolism - Penicillium psychrofluorescens
KEGG pathway ppsf00740
Class: Metabolism > Metabolism of cofactors and vitamins
